Organism: Sulfurospirillum diekertiae. Proteins placed by automatic annotation (unreviewed entries).

Sub-pathway: L-isoleucine from 2-oxobutanoate
Step 1 of 4: acetolactate synthase (EC 2.2.1.6). Genes: Sdiek1_1696 (A0A1Y0HL73), Sdiek1_1697 (A0A1Y0HL87)
  2 pyruvate + H(+) = (2S)-2-acetolactate + CO2 [RHEA:25249]
Step 2 of 4: ketol-acid reductoisomerase (NADP(+)) (EC 1.1.1.86); ketol-acid reductoisomerase [NAD(P)(+)] (EC 1.1.1.383). Genes: ilvC (Sdiek1_1204, A0A1Y0HK81)
  (2R)-2,3-dihydroxy-3-methylbutanoate + NADP(+) = (2S)-2-acetolactate + NADPH + H(+) [RHEA:22068]
  (2R,3R)-2,3-dihydroxy-3-methylpentanoate + NADP(+) = (S)-2-ethyl-2-hydroxy-3-oxobutanoate + NADPH + H(+) [RHEA:13493]
Step 3 of 4: dihydroxy-acid dehydratase (EC 4.2.1.9). Genes: ilvD (Sdiek1_0074, A0A1Y0HGS3)
  (2R)-2,3-dihydroxy-3-methylbutanoate = 3-methyl-2-oxobutanoate + H2O [RHEA:24809]
  (2R,3R)-2,3-dihydroxy-3-methylpentanoate = (S)-3-methyl-2-oxopentanoate + H2O [RHEA:27694]
Step 4 of 4: branched-chain-amino-acid transaminase (EC 2.6.1.42). Genes: ilvE (Sdiek1_0214, A0A1Y0HH22)
  L-valine + 2-oxoglutarate = 3-methyl-2-oxobutanoate + L-glutamate [RHEA:24813]
  L-isoleucine + 2-oxoglutarate = (S)-3-methyl-2-oxopentanoate + L-glutamate [RHEA:24801]
  L-leucine + 2-oxoglutarate = 4-methyl-2-oxopentanoate + L-glutamate [RHEA:18321]

Pathway: L-isoleucine biosynthesis (amino-acid biosynthesis) in Sulfurospirillum diekertiae.
